Isopentenyl diphosphate biosynthesis via DXP pathway in Lacticaseibacillus rhamnosus GG

Class: Isoprenoid biosynthesis. Proteins placed by automatic annotation (unreviewed entries).

Sub-pathway: isopentenyl diphosphate from 1-deoxy-D-xylulose 5-phosphate
Step 3 of 6: 4-(cytidine 5'-diphospho)-2-C-methyl-D-erythritol kinase (EC 2.7.1.148). Genes: ispE (LRHM_2465, A0A7S7JHD8)
  4-CDP-2-C-methyl-D-erythritol + ATP = 4-CDP-2-C-methyl-D-erythritol 2-phosphate + ADP + H(+) [RHEA:18437]
